CTP biosynthesis via de novo pathway in Candidatus Photodesmus katoptron Akat1

Class: Pyrimidine metabolism. Proteins placed by automatic annotation (unreviewed entries).

Sub-pathway: UDP from UMP (UMPK route)
Step 1 of 1: UMP kinase (EC 2.7.4.22). Genes: pyrH (O1U_0391, S3EIB5)
  UMP + ATP = UDP + ADP [RHEA:24400]

Sub-pathway: CTP from UDP
Step 2 of 2: CTP synthase (glutamine hydrolyzing) (EC 6.3.4.2). Genes: pyrG (O1U_0625, S3DI17)
  UTP + L-glutamine + ATP + H2O = CTP + L-glutamate + ADP + phosphate + 2 H(+) [RHEA:26426]
  L-glutamine + H2O = L-glutamate + NH4(+) [RHEA:15889]
  UTP + NH4(+) + ATP = CTP + ADP + phosphate + 2 H(+) [RHEA:16597]
